Glycerolipid metabolism in Anas zonorhyncha

Class: Lipid metabolism. Proteins placed by automatic annotation (unreviewed entries).

Member: diacylglycerol kinase (ATP) (EC 2.7.1.107). Genes: ENSAZOG00000003518.1 (A0A8B9U8N9), ENSAZOG00000019196.1 (A0A8B9W593)
  a 1,2-diacyl-sn-glycerol + ATP = a 1,2-diacyl-sn-glycero-3-phosphate + ADP + H(+) [RHEA:10272]
  1,2-di-(9Z-octadecenoyl)-sn-glycerol + ATP = 1,2-di-(9Z-octadecenoyl)-sn-glycero-3-phosphate + ADP + H(+) [RHEA:40327]
Member: diacylglycerol kinase (ATP) (EC 2.7.1.107); ceramide kinase (EC 2.7.1.138); acylglycerol kinase (EC 2.7.1.94). Genes: ENSAZOG00000009295.1 (A0A8B9UX12)
  a 1,2-diacyl-sn-glycerol + ATP = a 1,2-diacyl-sn-glycero-3-phosphate + ADP + H(+) [RHEA:10272]
  1,2-di-(9Z-octadecenoyl)-sn-glycerol + ATP = 1,2-di-(9Z-octadecenoyl)-sn-glycero-3-phosphate + ADP + H(+) [RHEA:40327]
  an N-acylsphing-4-enine + ATP = an N-acylsphing-4-enine 1-phosphate + ADP + H(+) [RHEA:17929]
  a 1-acyl-sn-glycerol + ATP = a 1-acyl-sn-glycero-3-phosphate + ADP + H(+) [RHEA:33747]
  1-(5Z,8Z,11Z,14Z-eicosatetraenoyl)-sn-glycerol + ATP = 1-(5Z,8Z,11Z,14Z-eicosatetraenoyl)-sn-glycero-3-phosphate + ADP + H(+) [RHEA:43328]
  1-hexadecanoyl-sn-glycerol + ATP = 1-hexadecanoyl-sn-glycero-3-phosphate + ADP + H(+) [RHEA:43308]
  N-(hexanoyl)sphing-4-enine + ATP = N-hexanoylsphing-4-enine 1-phosphate + ADP + H(+) [RHEA:43312]
  2-(5Z,8Z,11Z,14Z-eicosatetraenoyl)-glycerol + ATP = 2-(5Z,8Z,11Z,14Z-eicosatetraenoyl)-sn-glycero-3-phosphate + ADP + H(+) [RHEA:43316]
  a monoacylglycerol + ATP = a monoacyl-sn-glycero-3-phosphate + ADP + H(+) [RHEA:19293]
  a 2-acylglycerol + ATP = a 2-acyl-sn-glycerol 3-phosphate + ADP + H(+) [RHEA:39847]
  1-(9Z-octadecenoyl)-sn-glycerol + ATP = 1-(9Z-octadecenoyl)-sn-glycero-3-phosphate + ADP + H(+) [RHEA:41079]
Member: diacylglycerol kinase (ATP) (EC 2.7.1.107). Genes: ENSAZOG00000010151.1 (A0A8B9VJY0)
  a 1,2-diacyl-sn-glycerol + ATP = a 1,2-diacyl-sn-glycero-3-phosphate + ADP + H(+) [RHEA:10272]
  1,2-di-(9Z-octadecenoyl)-sn-glycerol + ATP = 1,2-di-(9Z-octadecenoyl)-sn-glycero-3-phosphate + ADP + H(+) [RHEA:40327]
  1-octadecanoyl-2-(5Z,8Z,11Z,14Z-eicosatetraenoyl)-sn-glycerol + ATP = 1-octadecanoyl-2-(5Z,8Z,11Z,14Z-eicosatetraenoyl)-sn-glycero-3-phosphate + ADP + H(+) [RHEA:40323]
Member: diacylglycerol kinase (ATP) (EC 2.7.1.107); alkylglycerol kinase (EC 2.7.1.93). Genes: ENSAZOG00000014957.1 (A0A8B9VGH6)
  a 1,2-diacyl-sn-glycerol + ATP = a 1,2-diacyl-sn-glycero-3-phosphate + ADP + H(+) [RHEA:10272]
  1,2-di-(9Z-octadecenoyl)-sn-glycerol + ATP = 1,2-di-(9Z-octadecenoyl)-sn-glycero-3-phosphate + ADP + H(+) [RHEA:40327]
  1-octadecanoyl-2-(5Z,8Z,11Z,14Z-eicosatetraenoyl)-sn-glycerol + ATP = 1-octadecanoyl-2-(5Z,8Z,11Z,14Z-eicosatetraenoyl)-sn-glycero-3-phosphate + ADP + H(+) [RHEA:40323]
  1-O-hexadecyl-2-acetyl-sn-glycerol + ATP = 1-O-hexadecyl-2-acetyl-sn-glycero-3-phosphate + ADP + H(+) [RHEA:41676]
  1-O-hexadecyl-sn-glycerol + ATP = 1-O-hexadecyl-sn-glycero-3-phosphate + ADP + H(+) [RHEA:41672]
  a 1-O-alkyl-sn-glycerol + ATP = a 1-O-alkyl-sn-glycero-3-phosphate + ADP + H(+) [RHEA:16937]
  1-O-alkyl-2-acyl-sn-glycerol + ATP = 1-O-alkyl-2-acyl-sn-glycero-3-phosphate + ADP + H(+) [RHEA:44072]
Member: diacylglycerol kinase (ATP) (EC 2.7.1.107). Genes: ENSAZOG00000017012.1 (A0A8B9VMM2)
  a 1,2-diacyl-sn-glycerol + ATP = a 1,2-diacyl-sn-glycero-3-phosphate + ADP + H(+) [RHEA:10272]
  1,2-di-(9Z-octadecenoyl)-sn-glycerol + ATP = 1,2-di-(9Z-octadecenoyl)-sn-glycero-3-phosphate + ADP + H(+) [RHEA:40327]
  1-octadecanoyl-2-(5Z,8Z,11Z,14Z-eicosatetraenoyl)-sn-glycerol + ATP = 1-octadecanoyl-2-(5Z,8Z,11Z,14Z-eicosatetraenoyl)-sn-glycero-3-phosphate + ADP + H(+) [RHEA:40323]
  1,2-didecanoyl-sn-glycerol + ATP = 1,2-didecanoyl-sn-glycero-3-phosphate + ADP + H(+) [RHEA:43428]
Member: diacylglycerol kinase (ATP) (EC 2.7.1.107); alkylglycerol kinase (EC 2.7.1.93). Genes: ENSAZOG00000005026.1 (A0A8B9UDV0)
  a 1,2-diacyl-sn-glycerol + ATP = a 1,2-diacyl-sn-glycero-3-phosphate + ADP + H(+) [RHEA:10272]
  1,2-di-(9Z-octadecenoyl)-sn-glycerol + ATP = 1,2-di-(9Z-octadecenoyl)-sn-glycero-3-phosphate + ADP + H(+) [RHEA:40327]
  1-octadecanoyl-2-(5Z,8Z,11Z,14Z-eicosatetraenoyl)-sn-glycerol + ATP = 1-octadecanoyl-2-(5Z,8Z,11Z,14Z-eicosatetraenoyl)-sn-glycero-3-phosphate + ADP + H(+) [RHEA:40323]
  1,2-didecanoyl-sn-glycerol + ATP = 1,2-didecanoyl-sn-glycero-3-phosphate + ADP + H(+) [RHEA:43428]
  1-O-hexadecyl-sn-glycerol + ATP = 1-O-hexadecyl-sn-glycero-3-phosphate + ADP + H(+) [RHEA:41672]
  1-O-hexadecyl-2-acetyl-sn-glycerol + ATP = 1-O-hexadecyl-2-acetyl-sn-glycero-3-phosphate + ADP + H(+) [RHEA:41676]
  1-O-alkyl-2-acyl-sn-glycerol + ATP = 1-O-alkyl-2-acyl-sn-glycero-3-phosphate + ADP + H(+) [RHEA:44072]
  a 1-O-alkyl-sn-glycerol + ATP = a 1-O-alkyl-sn-glycero-3-phosphate + ADP + H(+) [RHEA:16937]
  1-O-hexadecyl-2-(9Z-octadecenoyl)-sn-glycerol + ATP = 1-O-hexadecyl-2-(9Z-octadecenoyl)-sn-glycero-3-phosphate + ADP + H(+) [RHEA:40407]
  1-O-hexadecyl-2-(5Z,8Z,11Z,14Z-eicosatetraenoyl)-sn-glycerol + ATP = 1-O-hexadecyl-2-(5Z,8Z,11Z,14Z-eicosatetraenoyl)-sn-glycero-3-phosphate + ADP + H(+) [RHEA:40403]
  1-hexadecanoyl-2-(9Z-octadecenoyl)-sn-glycerol + ATP = 1-hexadecanoyl-2-(9Z-octadecenoyl)-sn-glycero-3-phosphate + ADP + H(+) [RHEA:43416]
  1,2-di-(5Z,8Z,11Z,14Z)-eicosatetraenoyl-sn-glycerol + ATP = 1,2-di-(5Z,8Z,11Z,14Z)-eicosatetraenoyl-sn-glycero-3-phosphate + ADP + H(+) [RHEA:40351]
  1-hexadecanoyl-2-(5Z,8Z,11Z,14Z-eicosatetraenoyl)-sn-glycerol + ATP = 1-hexadecanoyl-2-(5Z,8Z,11Z,14Z-eicosatetraenoyl)-sn-glycero-3-phosphate + ADP + H(+) [RHEA:40335]
  1-eicosanoyl-2-(5Z,8Z,11Z,14Z)-eicosatetraenoyl-sn-glycerol + ATP = 1-eicosanoyl-2-(5Z,8Z,11Z,14Z)-eicosatetraenoyl-sn-glycero-3-phosphate + ADP + H(+) [RHEA:40331]
  1-(9Z-octadecenoyl)-2-hexadecanoyl-sn-glycerol + ATP = 1-(9Z)-octadecenoyl-2-hexadecanoyl-sn-glycero-3-phosphate + ADP + H(+) [RHEA:43420]
  1,2-ditetradecanoyl-sn-glycerol + ATP = 1,2-ditetradecanoyl-sn-glycero-3-phosphate + ADP + H(+) [RHEA:43444]
  1-octadecanoyl-2-(4Z,7Z,10Z,13Z,16Z,19Z-docosahexaenoyl)-sn-glycerol + ATP = 1-octadecanoyl-2-(4Z,7Z,10Z,13Z,16Z,19Z-docosahexaenoyl)-sn-glycero-3-phosphate + ADP + H(+) [RHEA:40359]
  1-octadecanoyl-2-(9Z-octadecenoyl)-sn-glycerol + ATP = 1-octadecanoyl-2-(9Z-octadecenoyl)-sn-glycero-3-phosphate + ADP + H(+) [RHEA:43424]
Member: diacylglycerol kinase (ATP) (EC 2.7.1.107); alkylglycerol kinase (EC 2.7.1.93). Genes: ENSAZOG00000005026.1 (A0A8B9UHI2)
  a 1,2-diacyl-sn-glycerol + ATP = a 1,2-diacyl-sn-glycero-3-phosphate + ADP + H(+) [RHEA:10272]
  1,2-di-(9Z-octadecenoyl)-sn-glycerol + ATP = 1,2-di-(9Z-octadecenoyl)-sn-glycero-3-phosphate + ADP + H(+) [RHEA:40327]
  1-octadecanoyl-2-(5Z,8Z,11Z,14Z-eicosatetraenoyl)-sn-glycerol + ATP = 1-octadecanoyl-2-(5Z,8Z,11Z,14Z-eicosatetraenoyl)-sn-glycero-3-phosphate + ADP + H(+) [RHEA:40323]
  1,2-didecanoyl-sn-glycerol + ATP = 1,2-didecanoyl-sn-glycero-3-phosphate + ADP + H(+) [RHEA:43428]
  1-O-alkyl-2-acyl-sn-glycerol + ATP = 1-O-alkyl-2-acyl-sn-glycero-3-phosphate + ADP + H(+) [RHEA:44072]
  a 1-O-alkyl-sn-glycerol + ATP = a 1-O-alkyl-sn-glycero-3-phosphate + ADP + H(+) [RHEA:16937]
  1-O-hexadecyl-sn-glycerol + ATP = 1-O-hexadecyl-sn-glycero-3-phosphate + ADP + H(+) [RHEA:41672]
  1-O-hexadecyl-2-acetyl-sn-glycerol + ATP = 1-O-hexadecyl-2-acetyl-sn-glycero-3-phosphate + ADP + H(+) [RHEA:41676]
  1-O-hexadecyl-2-(5Z,8Z,11Z,14Z-eicosatetraenoyl)-sn-glycerol + ATP = 1-O-hexadecyl-2-(5Z,8Z,11Z,14Z-eicosatetraenoyl)-sn-glycero-3-phosphate + ADP + H(+) [RHEA:40403]
  1-hexadecanoyl-2-(9Z-octadecenoyl)-sn-glycerol + ATP = 1-hexadecanoyl-2-(9Z-octadecenoyl)-sn-glycero-3-phosphate + ADP + H(+) [RHEA:43416]
  1-O-hexadecyl-2-(9Z-octadecenoyl)-sn-glycerol + ATP = 1-O-hexadecyl-2-(9Z-octadecenoyl)-sn-glycero-3-phosphate + ADP + H(+) [RHEA:40407]
  1-hexadecanoyl-2-(5Z,8Z,11Z,14Z-eicosatetraenoyl)-sn-glycerol + ATP = 1-hexadecanoyl-2-(5Z,8Z,11Z,14Z-eicosatetraenoyl)-sn-glycero-3-phosphate + ADP + H(+) [RHEA:40335]
  1,2-di-(5Z,8Z,11Z,14Z)-eicosatetraenoyl-sn-glycerol + ATP = 1,2-di-(5Z,8Z,11Z,14Z)-eicosatetraenoyl-sn-glycero-3-phosphate + ADP + H(+) [RHEA:40351]
  1-eicosanoyl-2-(5Z,8Z,11Z,14Z)-eicosatetraenoyl-sn-glycerol + ATP = 1-eicosanoyl-2-(5Z,8Z,11Z,14Z)-eicosatetraenoyl-sn-glycero-3-phosphate + ADP + H(+) [RHEA:40331]
  1-octadecanoyl-2-(9Z-octadecenoyl)-sn-glycerol + ATP = 1-octadecanoyl-2-(9Z-octadecenoyl)-sn-glycero-3-phosphate + ADP + H(+) [RHEA:43424]
  1-octadecanoyl-2-(4Z,7Z,10Z,13Z,16Z,19Z-docosahexaenoyl)-sn-glycerol + ATP = 1-octadecanoyl-2-(4Z,7Z,10Z,13Z,16Z,19Z-docosahexaenoyl)-sn-glycero-3-phosphate + ADP + H(+) [RHEA:40359]
  1,2-ditetradecanoyl-sn-glycerol + ATP = 1,2-ditetradecanoyl-sn-glycero-3-phosphate + ADP + H(+) [RHEA:43444]
  1-(9Z-octadecenoyl)-2-hexadecanoyl-sn-glycerol + ATP = 1-(9Z)-octadecenoyl-2-hexadecanoyl-sn-glycero-3-phosphate + ADP + H(+) [RHEA:43420]
Member: diacylglycerol kinase (ATP) (EC 2.7.1.107). Genes: ENSAZOG00000016530.1 (A0A8B9VTF2)
  a 1,2-diacyl-sn-glycerol + ATP = a 1,2-diacyl-sn-glycero-3-phosphate + ADP + H(+) [RHEA:10272]
  1,2-di-(9Z-octadecenoyl)-sn-glycerol + ATP = 1,2-di-(9Z-octadecenoyl)-sn-glycero-3-phosphate + ADP + H(+) [RHEA:40327]
  1-octadecanoyl-2-(9Z,12Z)-octadecadienoyl-sn-glycerol + ATP = 1-octadecanoyl-2-(9Z,12Z-octadecadienoyl)-sn-glycero-3-phosphate + ADP + H(+) [RHEA:40339]
  1-eicosanoyl-2-(5Z,8Z,11Z,14Z)-eicosatetraenoyl-sn-glycerol + ATP = 1-eicosanoyl-2-(5Z,8Z,11Z,14Z)-eicosatetraenoyl-sn-glycero-3-phosphate + ADP + H(+) [RHEA:40331]
  1,2-di-(5Z,8Z,11Z,14Z)-eicosatetraenoyl-sn-glycerol + ATP = 1,2-di-(5Z,8Z,11Z,14Z)-eicosatetraenoyl-sn-glycero-3-phosphate + ADP + H(+) [RHEA:40351]
  1-hexadecanoyl-2-(5Z,8Z,11Z,14Z-eicosatetraenoyl)-sn-glycerol + ATP = 1-hexadecanoyl-2-(5Z,8Z,11Z,14Z-eicosatetraenoyl)-sn-glycero-3-phosphate + ADP + H(+) [RHEA:40335]
  1,2-di-(9Z,12Z-octadecadienoyl)-sn-glycerol + ATP = 1,2-di-(9Z,12Z-octadecadienoyl)-sn-glycero-3-phosphate + ADP + H(+) [RHEA:40355]
Member: diacylglycerol kinase (ATP) (EC 2.7.1.107). Genes: ENSAZOG00000014957.1 (A0A8B9VJC1), ENSAZOG00000010151.1 (A0A8B9VPP9), ENSAZOG00000019196.1 (A0A8B9W2S7), ENSAZOG00000010779.1 (A0A8B9ZUV0)
  1,2-di-(9Z-octadecenoyl)-sn-glycerol + ATP = 1,2-di-(9Z-octadecenoyl)-sn-glycero-3-phosphate + ADP + H(+) [RHEA:40327]
  a 1,2-diacyl-sn-glycerol + ATP = a 1,2-diacyl-sn-glycero-3-phosphate + ADP + H(+) [RHEA:10272]
Member: diacylglycerol kinase (ATP) (EC 2.7.1.107). Genes: ENSAZOG00000010151.1 (A0A8B9VKA5)
  1,2-di-(9Z-octadecenoyl)-sn-glycerol + ATP = 1,2-di-(9Z-octadecenoyl)-sn-glycero-3-phosphate + ADP + H(+) [RHEA:40327]
  a 1,2-diacyl-sn-glycerol + ATP = a 1,2-diacyl-sn-glycero-3-phosphate + ADP + H(+) [RHEA:10272]
  1-octadecanoyl-2-(5Z,8Z,11Z,14Z-eicosatetraenoyl)-sn-glycerol + ATP = 1-octadecanoyl-2-(5Z,8Z,11Z,14Z-eicosatetraenoyl)-sn-glycero-3-phosphate + ADP + H(+) [RHEA:40323]
Member: diacylglycerol kinase (ATP) (EC 2.7.1.107). Genes: ENSAZOG00000015016.1 (A0A8B9VHB7)
  1,2-di-(9Z-octadecenoyl)-sn-glycerol + ATP = 1,2-di-(9Z-octadecenoyl)-sn-glycero-3-phosphate + ADP + H(+) [RHEA:40327]
  a 1,2-diacyl-sn-glycerol + ATP = a 1,2-diacyl-sn-glycero-3-phosphate + ADP + H(+) [RHEA:10272]
  1-octadecanoyl-2-(5Z,8Z,11Z,14Z-eicosatetraenoyl)-sn-glycerol + ATP = 1-octadecanoyl-2-(5Z,8Z,11Z,14Z-eicosatetraenoyl)-sn-glycero-3-phosphate + ADP + H(+) [RHEA:40323]
  1,2-didecanoyl-sn-glycerol + ATP = 1,2-didecanoyl-sn-glycero-3-phosphate + ADP + H(+) [RHEA:43428]
Member: diacylglycerol kinase (ATP) (EC 2.7.1.107); alkylglycerol kinase (EC 2.7.1.93). Genes: ENSAZOG00000005026.1 (A0A8B9UGA5)
  1,2-di-(9Z-octadecenoyl)-sn-glycerol + ATP = 1,2-di-(9Z-octadecenoyl)-sn-glycero-3-phosphate + ADP + H(+) [RHEA:40327]
  a 1,2-diacyl-sn-glycerol + ATP = a 1,2-diacyl-sn-glycero-3-phosphate + ADP + H(+) [RHEA:10272]
  1-octadecanoyl-2-(5Z,8Z,11Z,14Z-eicosatetraenoyl)-sn-glycerol + ATP = 1-octadecanoyl-2-(5Z,8Z,11Z,14Z-eicosatetraenoyl)-sn-glycero-3-phosphate + ADP + H(+) [RHEA:40323]
  1,2-didecanoyl-sn-glycerol + ATP = 1,2-didecanoyl-sn-glycero-3-phosphate + ADP + H(+) [RHEA:43428]
  1-O-hexadecyl-sn-glycerol + ATP = 1-O-hexadecyl-sn-glycero-3-phosphate + ADP + H(+) [RHEA:41672]
  1-O-hexadecyl-2-acetyl-sn-glycerol + ATP = 1-O-hexadecyl-2-acetyl-sn-glycero-3-phosphate + ADP + H(+) [RHEA:41676]
  1-O-alkyl-2-acyl-sn-glycerol + ATP = 1-O-alkyl-2-acyl-sn-glycero-3-phosphate + ADP + H(+) [RHEA:44072]
  a 1-O-alkyl-sn-glycerol + ATP = a 1-O-alkyl-sn-glycero-3-phosphate + ADP + H(+) [RHEA:16937]
  1-O-hexadecyl-2-(9Z-octadecenoyl)-sn-glycerol + ATP = 1-O-hexadecyl-2-(9Z-octadecenoyl)-sn-glycero-3-phosphate + ADP + H(+) [RHEA:40407]
  1-O-hexadecyl-2-(5Z,8Z,11Z,14Z-eicosatetraenoyl)-sn-glycerol + ATP = 1-O-hexadecyl-2-(5Z,8Z,11Z,14Z-eicosatetraenoyl)-sn-glycero-3-phosphate + ADP + H(+) [RHEA:40403]
  1-hexadecanoyl-2-(9Z-octadecenoyl)-sn-glycerol + ATP = 1-hexadecanoyl-2-(9Z-octadecenoyl)-sn-glycero-3-phosphate + ADP + H(+) [RHEA:43416]
  1-eicosanoyl-2-(5Z,8Z,11Z,14Z)-eicosatetraenoyl-sn-glycerol + ATP = 1-eicosanoyl-2-(5Z,8Z,11Z,14Z)-eicosatetraenoyl-sn-glycero-3-phosphate + ADP + H(+) [RHEA:40331]
  1,2-di-(5Z,8Z,11Z,14Z)-eicosatetraenoyl-sn-glycerol + ATP = 1,2-di-(5Z,8Z,11Z,14Z)-eicosatetraenoyl-sn-glycero-3-phosphate + ADP + H(+) [RHEA:40351]
  1-hexadecanoyl-2-(5Z,8Z,11Z,14Z-eicosatetraenoyl)-sn-glycerol + ATP = 1-hexadecanoyl-2-(5Z,8Z,11Z,14Z-eicosatetraenoyl)-sn-glycero-3-phosphate + ADP + H(+) [RHEA:40335]
  1-(9Z-octadecenoyl)-2-hexadecanoyl-sn-glycerol + ATP = 1-(9Z)-octadecenoyl-2-hexadecanoyl-sn-glycero-3-phosphate + ADP + H(+) [RHEA:43420]
  1,2-ditetradecanoyl-sn-glycerol + ATP = 1,2-ditetradecanoyl-sn-glycero-3-phosphate + ADP + H(+) [RHEA:43444]
  1-octadecanoyl-2-(4Z,7Z,10Z,13Z,16Z,19Z-docosahexaenoyl)-sn-glycerol + ATP = 1-octadecanoyl-2-(4Z,7Z,10Z,13Z,16Z,19Z-docosahexaenoyl)-sn-glycero-3-phosphate + ADP + H(+) [RHEA:40359]
  1-octadecanoyl-2-(9Z-octadecenoyl)-sn-glycerol + ATP = 1-octadecanoyl-2-(9Z-octadecenoyl)-sn-glycero-3-phosphate + ADP + H(+) [RHEA:43424]
Member: diacylglycerol kinase (ATP) (EC 2.7.1.107); alkylglycerol kinase (EC 2.7.1.93). Genes: ENSAZOG00000005026.1 (A0A8B9UH28)
  1,2-di-(9Z-octadecenoyl)-sn-glycerol + ATP = 1,2-di-(9Z-octadecenoyl)-sn-glycero-3-phosphate + ADP + H(+) [RHEA:40327]
  a 1,2-diacyl-sn-glycerol + ATP = a 1,2-diacyl-sn-glycero-3-phosphate + ADP + H(+) [RHEA:10272]
  1-octadecanoyl-2-(5Z,8Z,11Z,14Z-eicosatetraenoyl)-sn-glycerol + ATP = 1-octadecanoyl-2-(5Z,8Z,11Z,14Z-eicosatetraenoyl)-sn-glycero-3-phosphate + ADP + H(+) [RHEA:40323]
  1,2-didecanoyl-sn-glycerol + ATP = 1,2-didecanoyl-sn-glycero-3-phosphate + ADP + H(+) [RHEA:43428]
  1-O-hexadecyl-sn-glycerol + ATP = 1-O-hexadecyl-sn-glycero-3-phosphate + ADP + H(+) [RHEA:41672]
  1-O-alkyl-2-acyl-sn-glycerol + ATP = 1-O-alkyl-2-acyl-sn-glycero-3-phosphate + ADP + H(+) [RHEA:44072]
  1-O-hexadecyl-2-acetyl-sn-glycerol + ATP = 1-O-hexadecyl-2-acetyl-sn-glycero-3-phosphate + ADP + H(+) [RHEA:41676]
  a 1-O-alkyl-sn-glycerol + ATP = a 1-O-alkyl-sn-glycero-3-phosphate + ADP + H(+) [RHEA:16937]
  1-O-hexadecyl-2-(9Z-octadecenoyl)-sn-glycerol + ATP = 1-O-hexadecyl-2-(9Z-octadecenoyl)-sn-glycero-3-phosphate + ADP + H(+) [RHEA:40407]
  1-O-hexadecyl-2-(5Z,8Z,11Z,14Z-eicosatetraenoyl)-sn-glycerol + ATP = 1-O-hexadecyl-2-(5Z,8Z,11Z,14Z-eicosatetraenoyl)-sn-glycero-3-phosphate + ADP + H(+) [RHEA:40403]
  1-hexadecanoyl-2-(9Z-octadecenoyl)-sn-glycerol + ATP = 1-hexadecanoyl-2-(9Z-octadecenoyl)-sn-glycero-3-phosphate + ADP + H(+) [RHEA:43416]
  1-eicosanoyl-2-(5Z,8Z,11Z,14Z)-eicosatetraenoyl-sn-glycerol + ATP = 1-eicosanoyl-2-(5Z,8Z,11Z,14Z)-eicosatetraenoyl-sn-glycero-3-phosphate + ADP + H(+) [RHEA:40331]
  1,2-di-(5Z,8Z,11Z,14Z)-eicosatetraenoyl-sn-glycerol + ATP = 1,2-di-(5Z,8Z,11Z,14Z)-eicosatetraenoyl-sn-glycero-3-phosphate + ADP + H(+) [RHEA:40351]
  1-hexadecanoyl-2-(5Z,8Z,11Z,14Z-eicosatetraenoyl)-sn-glycerol + ATP = 1-hexadecanoyl-2-(5Z,8Z,11Z,14Z-eicosatetraenoyl)-sn-glycero-3-phosphate + ADP + H(+) [RHEA:40335]
  1,2-ditetradecanoyl-sn-glycerol + ATP = 1,2-ditetradecanoyl-sn-glycero-3-phosphate + ADP + H(+) [RHEA:43444]
  1-(9Z-octadecenoyl)-2-hexadecanoyl-sn-glycerol + ATP = 1-(9Z)-octadecenoyl-2-hexadecanoyl-sn-glycero-3-phosphate + ADP + H(+) [RHEA:43420]
  1-octadecanoyl-2-(9Z-octadecenoyl)-sn-glycerol + ATP = 1-octadecanoyl-2-(9Z-octadecenoyl)-sn-glycero-3-phosphate + ADP + H(+) [RHEA:43424]
  1-octadecanoyl-2-(4Z,7Z,10Z,13Z,16Z,19Z-docosahexaenoyl)-sn-glycerol + ATP = 1-octadecanoyl-2-(4Z,7Z,10Z,13Z,16Z,19Z-docosahexaenoyl)-sn-glycero-3-phosphate + ADP + H(+) [RHEA:40359]
